A KEGG organism pathway
Organism: Paenibacillus lentus (Prokaryotes > Bacteria > Bacilli > Paenibacillus)
Projected from a reference pathway through KEGG orthologs, so not all of it need apply to this organism.

[Genes]
- EIM92_09515: Ku protein [K10979]
- EIM92_09505: DNA polymerase domain-containing protein [K01971; EC 6.5.1.1]
- EIM92_09510: DNA ligase [K01971; EC 6.5.1.1]

Name of this pathway: Non-homologous end-joining - Paenibacillus lentus
KEGG pathway plen03450
Class: Genetic Information Processing > Replication and repair
